D-alanine biosynthesis in Arthrobacter livingstonensis

Class: Amino-acid biosynthesis. Proteins placed by automatic annotation (unreviewed entries).

Sub-pathway: D-alanine from L-alanine
Step 1 of 1: alanine racemase (EC 5.1.1.1). Genes: alr (CVV68_10780, A0A2V5L6Q2)
  L-alanine = D-alanine [RHEA:20249]
